Organism: Sus scrofa

Receptors in cell-cell communication lists:
- NPR1: listed by ConnectomeDB2025; inferred from the human pair; PMID 1309330, 39261724
- NPR2: listed by ConnectomeDB2025; inferred from the human pair; PMID 2570358
- NPR3: listed by ConnectomeDB2025; inferred from the human pair; PMID 11533490, 1309330, 7901875

Ligand: NPPB
Protein name: Natriuretic peptides B